EMBL GEMs Mariniphaga anaerophila DSM 26910: Lipopolysaccharide Biosynthesis / Recycling
Organism: Mariniphaga anaerophila DSM 26910
54 reactions and 23 genes.
The model file names no subsystems; reactions are grouped by the subsystem or pathway that their identifiers have in BiGG, VMH, KEGG or MetaCyc, so a group may be only a fragment of its pathway.

- D-Arabinose 5-phosphate + H2O + Phosphoenolpyruvate → 3-Deoxy-D-manno-octulosonate 8-phosphate + Phosphate in the cytosol. 3-deoxy -D-manno-octulosonic -acid 8-phosphate synthase (EC 2.5.1.55), encoded by WP_072998853.1.
- H2O + 3-Deoxy-D-manno-octulosonate 8-phosphate → 3-Deoxy-D-manno-2-octulosonate + Phosphate in the cytosol. 3-deoxy-manno-octulosonate-8-phosphatase (EC 3.1.3.45), encoded by WP_073003491.1.
- CTP + 3-Deoxy-D-manno-2-octulosonate → CMP-3-deoxy-D-manno-octulosonate + Diphosphate in the cytosol. 3-deoxy-manno-octulosonate cytidylyltransferase (EC 2.7.7.38), encoded by WP_073000434.1.
- CMP-3-deoxy-D-manno-octulosonate + 2,3,2'3'-Tetrakis(beta-hydroxymyristoyl)-D-glucosaminyl-1,6-beta-D-glucosamine 1,4'-bisphosphate → CMP + H+ + KDO-lipid IV(A) in the cytosol. 3-deoxy-D-manno-octulosonic acid transferase (EC 2.4.99.12), encoded by WP_073001970.1.
- CMP-3-deoxy-D-manno-octulosonate + KDO-lipid IV(A) → CMP + H+ + KDO(2)-lipid IV(A) in the cytosol. 3-deoxy-D-manno-octulosonic acid transferase (EC 2.4.99.13), encoded by WP_073001970.1.
- Dodecanoyl-ACP (n-C12:0ACP) + KDO(2)-lipid IV(A) → Acyl carrier protein + KDO(2)-lipid IV(A) with laurate in the cytosol. Endotoxin Synthesis (lauroyl transferase) (EC 2.3.1.241), encoded by WP_073003440.1.
- (R)-3-Hydroxytetradecanoyl-[acyl-carrier protein] + UDP-N-acetyl-D-glucosamine ⇌ Acyl carrier protein + UDP-3-O-(3-hydroxytetradecanoyl)-N-acetylglucosamine in the cytosol. UDP-N-acetylglucosamine acyltransferase (EC 2.3.1.129), encoded by WP_073000520.1 or (WP_073000520.1 and WP_073001860.1).
- (R)-3-Hydroxytetradecanoyl-[acyl-carrier protein] + UDP-2-N-acetylglucose-2,3-diamine ⇌ Acyl carrier protein + H+ + UDP-3-N-(3-hydroxytetradecanoyl)-2-N-acetylglucosediamine in the cytosol. UDP-2-N-acetylglucose-2,3-diamine acyltransferase, encoded by WP_073000520.1.
- H2O + UDP-3-N-(3-hydroxytetradecanoyl)-2-N-acetylglucosediamine → Acetate + UDP-3-N-(3-hydroxytetradecanoyl)-glucose-2,3-diamine in the cytosol. UDP-3-N-2-N-acetylglucosediamine deacetylase, no gene assigned.
- (R)-3-Hydroxytetradecanoyl-[acyl-carrier protein] + UDP-3-N-(3-hydroxytetradecanoyl)-glucose-2,3-diamine → Acyl carrier protein + H+ + UDP-2,3-bis(3-hydroxytetradecanoyl)glucosediamine in the cytosol. UDP-3-N-(3-hydroxymyristoyl)glucosediamine 2-N-acyltransferase, encoded by WP_073000517.1.
- 2,3-Bis(3-hydroxytetradecanoyl)-beta-D-glucosediamine 1-phosphate + UDP-2,3-bis(3-hydroxytetradecanoyl)glucosediamine → H+ + UDP + Lipid A Disaccharide (glucosediaminyl) in the cytosol. Lipid A disaccaride synthase (glucosediaminyl), encoded by WP_073000059.1.
- ATP + Lipid A Disaccharide (glucosediaminyl) → ADP + H+ + 2,3,2'3'-Tetrakis(beta-hydroxymyristoyl)-D-glucosaminyl-1,6-beta-D-glucosediaminyl 1,4'-bisphosphate in the cytosol. Tetraacyldisaccharide 4'kinase (glucosediaminyl), encoded by WP_073002991.1.
- CMP-3-deoxy-D-manno-octulosonate + 2,3,2'3'-Tetrakis(beta-hydroxymyristoyl)-D-glucosaminyl-1,6-beta-D-glucosediaminyl 1,4'-bisphosphate → CMP + H+ + KDO-lipid IV(A) (glucosediaminyl) in the cytosol. 3-deoxy-D-manno-octulosonic acid transferase (glucosediaminyl), encoded by WP_073001970.1.
- CMP-3-deoxy-D-manno-octulosonate + KDO-lipid IV(A) (glucosediaminyl) → CMP + H+ + KDO(2)-lipid IV(A) (glucosediaminyl) in the cytosol. 3-deoxy-D-manno-octulosonic acid transferase (glucosediaminyl), encoded by WP_073001970.1.
- Dodecanoyl-ACP (n-C12:0ACP) + KDO(2)-lipid IV(A) (glucosediaminyl) → Acyl carrier protein + KDO(2)-lipid IV(A) with laurate (glucosediaminyl) in the cytosol. Endotoxin Synthesis (lauroyl transferase) (glucosediaminyl), no gene assigned.
- Myristoyl-ACP (n-C14:0ACP) + KDO(2)-lipid IV(A) with laurate (glucosediaminyl) → Acyl carrier protein + KDO(2)-lipid (A) (glucosediaminyl) in the cytosol. Endotoxin Synthesis (myristoyl transferase) (glucosediaminyl), no gene assigned.
- ADP-L-glycero-D-manno-heptose + KDO(2)-lipid (A) (glucosediaminyl) → ADP + H+ + Heptosyl-kdo2-lipidA (glucosediaminyl) in the cytosol. Heptosyltransferase I (LPS core synthesis) (glucosediaminyl), encoded by WP_083570768.1.
- ADP-L-glycero-D-manno-heptose + Heptosyl-kdo2-lipidA (glucosediaminyl) → ADP + H+ + Heptosyl-heptosyl-kdo2-lipidA (glucosediaminyl) in the cytosol. Heptosyltransferase II (LPS core synthesis) (glucosediaminyl), encoded by WP_083570768.1.
- UDPglucose + Heptosyl-heptosyl-kdo2-lipidA (glucosediaminyl) → H+ + UDP + Glucosyl-heptosyl-heptosyl-kdo2-lipidA (glucosediamine) in the cytosol. Glucosyltransferase (LPS core synthesis) (glucosediamine) (glucosyl-(1->4Hep1)-heptosyl-(1->3)-heptosyl-(1->5)-kdo2-lipidA), no gene assigned.
- ADP-L-glycero-D-manno-heptose + Glucosyl-heptosyl-heptosyl-kdo2-lipidA (glucosediamine) → ADP + H+ + Heptosyl-glucosyl-heptosyl-heptosyl-kdo2-lipidA (glucosediamine) in the cytosol. Heptosyltransferase (LPS core synthesis) (glucosediamine) (heptosyl-(1->3Hep2)-glucosyl-(1->4Hep1)-heptosyl-(1->3)-heptosyl-(1->5)-kdo2-lipidA), no gene assigned.
- ATP [cytosol] + H2O [cytosol] + Heptosyl-glucosyl-heptosyl-heptosyl-kdo2-lipidA (glucosediamine) [cytosol] → ADP [cytosol] + H+ [cytosol] + Phosphate [cytosol] + Heptosyl-glucosyl-heptosyl-heptosyl-kdo2-lipidA (glucosediamine) [periplasm]. Geobacter metallireucens modelified lipid A transport via ABC system (periplasm), encoded by WP_073002924.1.
- Undecaprenyl phosphate-4-amino-4-deoxy-L-arabinose + Heptosyl-glucosyl-heptosyl-heptosyl-kdo2-lipidA (glucosediamine) → Undecaprenyl phosphate + 4-Amino-4-deoxy-L-arabinose modified core oligosaccharide lipid A (G. metallireducens, variant 2) in the periplasm. 4-amino-4-deoxy-L-arabinotransferase (LPS lipid A modification, periplasmic face of membrane)), encoded by WP_073001307.1.
- ATP [cytosol] + H2O [cytosol] + 4-Amino-4-deoxy-L-arabinose modified core oligosaccharide lipid A (G. metallireducens, variant 2) [periplasm] → ADP [cytosol] + H+ [cytosol] + Phosphate [cytosol] + 4-Amino-4-deoxy-L-arabinose modified core oligosaccharide lipid A (G. metallireducens, variant 2) [extracellular space]. G. metallireducens core lipid A transport via ABC system (periplasm to extracellular), no gene assigned.
- Undecaprenyl phosphate [periplasm] → Undecaprenyl phosphate [cytosol]. Undecaprenyl phosphate transport (cytoplasm to periplasm), no gene assigned.
- Undecaprenyl phosphate + UDPgalactose → UMP + Undecaprenyl-diphosphate-galactose in the cytosol. Galactosyltransferase LPS O antigen biosynthesis, no gene assigned.
- DTDP-L-rhamnose + Undecaprenyl-diphosphate-galactose → DTDP + H+ + Undecaprenyl-diphosphate-galactose-rhamnose in the cytosol. Rhamnosyl transferase LPS O antigen biosynthesis, no gene assigned.
- GDP-D-mannose + Undecaprenyl-diphosphate-galactose-rhamnose → GDP + H+ + Undecaprenyl-diphosphate-galactose-rhamnose-mannose in the cytosol. Mannosyl transferase LPS O antigen biosynthesis, no gene assigned.
- Undecaprenyl-diphosphate-galactose-rhamnose-mannose + CDP-abequose → CDP + H+ + Undecaprenyl diphosphate galactose-rhamnose-mannose-abequose in the cytosol. Abequosyl transferase LPS O antigen biosynthesis, no gene assigned.
- H2O + UDP-2,3-bis(3-hydroxytetradecanoyl)glucosediamine → 2 H+ + UMP + 2,3-Bis(3-hydroxytetradecanoyl)-beta-D-glucosediamine 1-phosphate in the cytosol. UDP-N-2,N-3-di-(3-hydroxyacyl)glucosediamine pyrophosphatase, encoded by WP_083570762.1.
- H2O + UDP-3-O-(3-hydroxytetradecanoyl)-N-acetylglucosamine → Acetate + UDP-3-O-(3-hydroxytetradecanoyl)-D-glucosamine in the cytosol. UDP-3-O-acetylglucosamine deacetylase (EC 3.5.1.108), encoded by WP_073000890.1.
- (R)-3-Hydroxytetradecanoyl-[acyl-carrier protein] + UDP-3-O-(3-hydroxytetradecanoyl)-D-glucosamine → Acyl carrier protein + H+ + UDP-2,3-bis(3-hydroxytetradecanoyl)glucosamine in the cytosol. UDP-3-O-(3-hydroxymyristoyl)glucosamine acyltransferase (EC 2.3.1.191), encoded by WP_073000517.1.
- 2,3-Bis(3-hydroxytetradecanoyl)-beta-D-glucosaminyl 1-phosphate + UDP-2,3-bis(3-hydroxytetradecanoyl)glucosamine → H+ + Lipid A Disaccharide + UDP in the cytosol. Lipid A disaccaride synthase (EC 2.4.1.182), encoded by WP_073000059.1.
- ATP + Lipid A Disaccharide → ADP + H+ + 2,3,2'3'-Tetrakis(beta-hydroxymyristoyl)-D-glucosaminyl-1,6-beta-D-glucosamine 1,4'-bisphosphate in the cytosol. Tetraacyldisaccharide 4'kinase (EC 2.7.1.130), encoded by WP_073002991.1.
- H2O + UDP-2,3-bis(3-hydroxytetradecanoyl)glucosamine → 2 H+ + 2,3-Bis(3-hydroxytetradecanoyl)-beta-D-glucosaminyl 1-phosphate + UMP in the cytosol. UDP-sugar hydrolase (EC 3.6.1.54), encoded by WP_083570762.1.
- KDO(2)-lipid IV(A) with laurate + Myristoyl-ACP (n-C14:0ACP) → Acyl carrier protein + KDO(2)-lipid (A) in the cytosol. Endotoxin Synthesis (myristoyl transferase) (EC 2.3.1.243), no gene assigned.
- ADP-L-glycero-D-manno-heptose + KDO(2)-lipid (A) → ADP + H+ + Heptosyl-kdo2-lipidA in the cytosol. Heptosyltransferase I (LPS core synthesis) (EC 2.4), encoded by WP_083570768.1.
- ADP-L-glycero-D-manno-heptose + Heptosyl-kdo2-lipidA → ADP + H+ + Heptosyl-heptosyl-kdo2-lipidA in the cytosol. Heptosyltransferase II (LPS core synthesis) (EC 2), encoded by WP_083570768.1.
- Heptosyl-heptosyl-kdo2-lipidA + UDPglucose → H+ + UDP + Glucosyl-heptosyl-heptosyl-kdo2-lipidA in the cytosol. Glucosyltransferase (LPS core synthesis) (glucosyl-(1->4Hep1)-heptosyl-(1->3)-heptosyl-(1->5)-kdo2-lipidA), no gene assigned.
- ADP-L-glycero-D-manno-heptose + Glucosyl-heptosyl-heptosyl-kdo2-lipidA → ADP + H+ + Heptosyl-glucosyl-heptosyl-heptosyl-kdo2-lipidA in the cytosol. Heptosyltransferase (LPS core synthesis) (heptosyl-(1->3Hep2)-glucosyl-(1->4Hep1)-heptosyl-(1->3)-heptosyl-(1->5)-kdo2-lipidA), no gene assigned.
- ATP [cytosol] + H2O [cytosol] + Heptosyl-glucosyl-heptosyl-heptosyl-kdo2-lipidA [cytosol] → ADP [cytosol] + H+ [cytosol] + Phosphate [cytosol] + Heptosyl-glucosyl-heptosyl-heptosyl-kdo2-lipidA [periplasm]. Geobacter metallireucens modelified lipid A transport via ABC system (periplasm), encoded by WP_073002924.1.
- Undecaprenyl phosphate-4-amino-4-deoxy-L-arabinose + Heptosyl-glucosyl-heptosyl-heptosyl-kdo2-lipidA → Undecaprenyl phosphate + 4-Amino-4-deoxy-L-arabinose modified core oligosaccharide lipid A (G. metallireducens, variant 1) in the periplasm. 4-amino-4-deoxy-L-arabinotransferase (LPS lipid A modification, periplasmic face of membrane)), encoded by WP_073001307.1.
- ATP [cytosol] + H2O [cytosol] + 4-Amino-4-deoxy-L-arabinose modified core oligosaccharide lipid A (G. metallireducens, variant 1) [periplasm] → ADP [cytosol] + H+ [cytosol] + Phosphate [cytosol] + 4-Amino-4-deoxy-L-arabinose modified core oligosaccharide lipid A (G. metallireducens, variant 1) [extracellular space]. G. metallireducens core lipid A transport via ABC system (periplasm to extracellular), no gene assigned.
- ATP [cytosol] + H2O [cytosol] + KDO(2)-lipid (A) [cytosol] → ADP [cytosol] + H+ [cytosol] + Phosphate [cytosol] + KDO(2)-lipid (A) [periplasm]. Lipid A transport via ABC system (periplasm), encoded by WP_072998339.1 or WP_073002924.1.
- KDO(2)-lipid (A) [periplasm] → KDO(2)-lipid (A) [extracellular space]. Lipid A transport via vector (periplasm to extracellular), no gene assigned.
- Sedoheptulose 7-phosphate → D-Glycero-D-manno-heptose 7-phosphate in the cytosol. Sedoheptulose 7-phosphate isomerase (EC 5.3.1.28), encoded by WP_073001106.1.
- ATP + D-Glycero-D-manno-heptose 7-phosphate → ADP + D-Glycero-D-manno-heptose 1,7-bisphosphate + H+ in the cytosol. D-glycero-D-manno-heptose 7-phosphate kinase, encoded by WP_072998179.1 or WP_073002477.1 or WP_083570696.1.
- D-Glycero-D-manno-heptose 1,7-bisphosphate + H2O → D-Glycero-D-manno-heptose 1-phosphate + Phosphate in the cytosol. D-glycero-D-manno-heptose 1,7-bisphosphate phosphatase, no gene assigned.
- ATP + D-Glycero-D-manno-heptose 1-phosphate + H+ → ADP-D-glycero-D-manno-heptose + Diphosphate in the cytosol. D-glycero-D-manno-hepose 1-phosphate adenyltransferase (EC 2.7.7.70), encoded by WP_072998179.1 or WP_073002477.1 or WP_083570696.1.
- ADP-D-glycero-D-manno-heptose → ADP-L-glycero-D-manno-heptose in the cytosol. ADP-D-glycero-D-manno-heptose epimerase (EC 5.1.3.20), encoded by WP_073001189.1.
- NAD+ + UDP-N-acetyl-D-glucosamine ⇌ H+ + NADH + UDP-2-acetamido-2-deoxy-alpha-D-ribo-hexopyranos-3-ulose in the cytosol. UDP-N-acetylglucosamine 3-dehydrogenase, NAD-dependent, encoded by WP_073002103.1.
- L-Glutamate + UDP-2-acetamido-2-deoxy-alpha-D-ribo-hexopyranos-3-ulose ⇌ 2-Oxoglutarate + UDP-2-N-acetylglucose-2,3-diamine in the cytosol. UDP-2-acetamido-2-deoxy-alpha-D-ribo-hexopyranos-3-ulose 3-aminotransferase, encoded by WP_073002175.1.
- L-Glutamate + UDP-4-keto-pyranose ⇌ 2-Oxoglutarate + Uridine 5''-diphospho-{beta}-4-deoxy-4-amino-L-arabinose in the cytosol. UDP-4''-ketopentose:UDP-4-amino-4-deoxy-L-arabinose aminotransferase (EC 2.6.1.87), no gene assigned.
- NAD+ + UDP-D-glucuronate → CO2 + NADH + UDP-4-keto-pyranose in the cytosol. UDP-glucuronate C-4'' decarboxylase (EC 1.1.1.305), no gene assigned.
- Undecaprenyl phosphate-4-amino-4-deoxy-L-arabinose [cytosol] → Undecaprenyl phosphate-4-amino-4-deoxy-L-arabinose [periplasm]. Transport (cytoplasm to periplasm), no gene assigned.